Protein ubiquitination in Parastrongyloides trichosuri

Class: Protein modification. Proteins placed by automatic annotation (unreviewed entries).

Other members. Genes: A0A0N4Z6N0, A0A0N4Z7T5, A0A0N4Z9C9, A0A0N4ZA27, A0A0N4ZBB6, A0A0N4ZD01, A0A0N4ZER7, A0A0N4ZIA8, A0A0N4ZML7, A0A0N4ZNW2, A0A0N4ZPU1, A0A0N4ZQ96, A0A0N4ZQD6, A0A0N4ZT94, A0A0N4ZTZ5, A0A0N4ZY06, A0A0N4ZYE5, A0A0N5A2E5
